Valine, leucine, and isoleucine metabolism in Acinetobacter ursingii DSM 16037 CIP 107286
Subsystem of EMBL GEMs Acinetobacter ursingii DSM 16037 CIP 107286, a genome-scale metabolic model of Acinetobacter ursingii DSM 16037 CIP 107286. It holds 18 reactions and 16 genes.
The model file names no subsystems; reactions are grouped by the subsystem or pathway that their identifiers have in BiGG, VMH, KEGG or MetaCyc, so a group may be only a fragment of its pathway.

- H2O + (S)-3-Hydroxyisobutyryl-CoA → Coenzyme A + H+ + 3-Hydroxy-2-methylpropanoate in the cytosol. 3-hydroxyisobutyryl-CoA hydrolase (EC 3.1.2.4), encoded by WP_004991302.1.
- Nicotinamide adenine dinucleotide + 3-Hydroxy-2-methylpropanoate → H+ + Nicotinamide adenine dinucleotide - reduced + (S)-Methylmalonate semialdehyde in the cytosol. 3-hydroxyisobutyrate dehydrogenase (EC 1.1.1.35), encoded by WP_004988219.1.
- H+ + 2 Pyruvate → (S)-2-Acetolactate + CO2 in the cytosol. Acetolactate synthase (EC 2.2.1.6), encoded by WP_004990756.1 or (WP_004990873.1 and WP_004990875.1).
- (R)-2,3-Dihydroxy-3-methylbutanoate + Nicotinamide adenine dinucleotide phosphate ⇌ (S)-2-Acetolactate + H+ + Nicotinamide adenine dinucleotide phosphate - reduced in the cytosol. Ketol-acid reductoisomerase (2,3-dihydroxy-3-methylbutanoate) (EC 1.1.1.86), encoded by WP_004990871.1.
- O2 + 2 Isobutyryl-CoA → 2 H2O + 2 2-Methylprop-2-enoyl-CoA in the cytosol. Acyl CoA dehydrogenase  isobutyryl CoA (EC 1.3.99.2), encoded by WP_004987660.1 or WP_004991497.1.
- (R)-2,3-Dihydroxy-3-methylbutanoate → 3-Methyl-2-oxobutanoate + H2O in the cytosol. Dihydroxy-acid dehydratase (2,3-dihydroxy-3-methylbutanoate) (EC 4.2.1.9), encoded by WP_010588979.1.
- 3-Methyl-2-oxobutanoate + Acetyl-CoA + H2O → 3-Carboxy-3-hydroxy-4-methylpentanoate + Coenzyme A + H+ in the cytosol. 2-isopropylmalate synthase (EC 2.3.3.13), encoded by WP_004991322.1.
- 2-Isopropylmaleate + H2O ⇌ 3-Carboxy-3-hydroxy-4-methylpentanoate in the cytosol. 2-isopropylmalate hydratase (EC 4.2.1.33), encoded by WP_004991436.1 and WP_010588573.1.
- 2-Oxoglutarate + L-Valine ⇌ 3-Methyl-2-oxobutanoate + L-Glutamate in the cytosol. Valine transaminase (EC 2.6.1.6), encoded by WP_004992903.1.
- 2-Oxoglutarate + L-Isoleucine ⇌ (S)-3-Methyl-2-oxopentanoate + L-Glutamate in the cytosol. Isoleucine transaminase (EC 2.6.1.42), encoded by WP_004992903.1.
- 4-Methyl-2-oxopentanoate + L-Glutamate → 2-Oxoglutarate + L-Leucine in the cytosol. Leucine transaminase (irreversible) (EC 2.6.1.67), encoded by WP_004988723.1 or WP_004992903.1.
- 3-Carboxy-2-hydroxy-4-methylpentanoate + Nicotinamide adenine dinucleotide → 3-Carboxy-4-methyl-2-oxopentanoate + H+ + Nicotinamide adenine dinucleotide - reduced in the cytosol. 3-isopropylmalate dehydrogenase (EC 1.1.1.85), encoded by WP_004991433.1.
- 3-Carboxy-4-methyl-2-oxopentanoate + H+ → 4-Methyl-2-oxopentanoate + CO2 in the cytosol. 2-Oxo-4-methyl-3-carboxypentanoate decarboxylation (EC 1.1.1.85), spontaneous (no gene).
- 3-Carboxy-2-hydroxy-4-methylpentanoate ⇌ 2-Isopropylmaleate + H2O in the cytosol. 3-isopropylmalate dehydratase (EC 4.2.1.33), encoded by WP_004991436.1 and WP_010588573.1.
- L-Threonine → 2-Oxobutanoate + Ammonium in the cytosol. L-threonine deaminase (EC 4.3.1.19), encoded by WP_004989268.1.
- 2-Oxobutanoate + H+ + Pyruvate → (S)-2-Aceto-2-hydroxybutanoate + CO2 in the cytosol. 2-aceto-2-hydroxybutanoate synthase (EC 2.2.1.6), encoded by WP_004990873.1 and WP_004990875.1.
- (S)-2-Aceto-2-hydroxybutanoate + H+ + Nicotinamide adenine dinucleotide phosphate - reduced ⇌ (R)-2,3-Dihydroxy-3-methylpentanoate + Nicotinamide adenine dinucleotide phosphate in the cytosol. Ketol-acid reductoisomerase (2-Acetolactate) (EC 1.1.1.86), encoded by WP_004990871.1.
- (R)-2,3-Dihydroxy-3-methylpentanoate → (S)-3-Methyl-2-oxopentanoate + H2O in the cytosol. Dihydroxy-acid dehydratase (2,3-dihydroxy-3-methylpentanoate) (EC 4.2.1.9), encoded by WP_010588979.1.

Genes: WP_004991302.1, WP_004990873.1, WP_004990875.1, WP_004990756.1, WP_004987660.1, WP_004991497.1, WP_010588979.1, WP_004988219.1, WP_004992903.1, WP_004991433.1, WP_004991436.1, WP_010588573.1, WP_004991322.1, WP_004990871.1, WP_004988723.1, WP_004989268.1